RNA polymerase in Novosphingobium resinovorum SA1

Genome GCF_001742225.1 (Alphaproteobacteria); 8 of 16 orthologous groups present.

- RpoA, DNA-directed RNA polymerase, alpha subunit/40 kD subunit (COG0202): BES08_RS09145 (WP_036527247.1, 355 aa)
- RpoB, DNA-directed RNA polymerase, beta subunit/140 kD subunit (COG0085): BES08_RS14755 (WP_069708769.1, 1388 aa)
- RpoC, DNA-directed RNA polymerase, beta' subunit/160 kD subunit (COG0086): BES08_RS14750 (WP_069708768.1, 1432 aa)
- RpoD, DNA-directed RNA polymerase, sigma subunit (sigma70/sigma32) (COG0568): BES08_RS03500 (WP_069707704.1, 676 aa), BES08_RS08530 (WP_036523631.1, 301 aa), BES08_RS16710 (WP_036526135.1, 679 aa), BES08_RS25610 (WP_069709697.1, 694 aa), BES08_RS26155 (WP_069709767.1, 675 aa), BES08_RS29490 (WP_036530287.1, 687 aa), BES08_RS31500 (WP_051768229.1, 252 aa)
- RpoE, DNA-directed RNA polymerase specialized sigma subunit, sigma24 family (COG1595): BES08_RS00175 (WP_069707343.1, 171 aa), BES08_RS06275 (WP_231958220.1, 156 aa), BES08_RS06500 (WP_231958183.1, 190 aa), BES08_RS06765 (WP_036524282.1, 174 aa), BES08_RS07125 (WP_069707952.1, 160 aa), BES08_RS09420 (WP_008832963.1, 221 aa), BES08_RS09425 (WP_008832962.1, 263 aa), BES08_RS09575 (WP_008830169.1, 182 aa), BES08_RS18010 (WP_231958267.1, 166 aa), BES08_RS19630 (WP_008832829.1, 169 aa), BES08_RS19780 (WP_008829310.1, 209 aa), BES08_RS21040 (WP_051587110.1, 190 aa), BES08_RS21160 (WP_008829769.1, 202 aa), BES08_RS22785 (WP_036528377.1, 207 aa), BES08_RS23130 (WP_069709475.1, 164 aa), BES08_RS23360 (WP_051587129.1, 174 aa), BES08_RS24375 (WP_081799041.1, 165 aa), BES08_RS25000 (WP_036526503.1, 164 aa), BES08_RS25265 (WP_069710167.1, 167 aa), BES08_RS25375 (WP_268957477.1, 298 aa), BES08_RS28180 (WP_069710236.1, 191 aa), BES08_RS29230 (WP_069710126.1, 187 aa), BES08_RS29460 (WP_069710160.1, 284 aa), BES08_RS30135 (WP_015449250.1, 188 aa)
- RpoN, DNA-directed RNA polymerase specialized sigma subunit, sigma54 homolog (COG1508): BES08_RS09505 (WP_069708188.1, 502 aa)
- RpoZ, DNA-directed RNA polymerase, subunit K/omega (COG1758): BES08_RS00920 (WP_008829533.1, 114 aa)
- FliA, DNA-directed RNA polymerase specialized sigma subunit (COG1191): BES08_RS10480 (WP_008833134.1, 223 aa)
Not found in this genome: RpoE (COG3343), RpoEps (COG5503), RpoF (COG1460), RPB5 (COG2012), RPB7 (COG1095), RPB9 (COG1594), RPB11 (COG1761), RPC10 (COG1996)
